MapMan bin: Photosynthesis > photophosphorylation > cytochrome b6/f complex
Species: Setaria viridis
Database: MapMan bin assignment (PLAZA 5.0)
Identifier: 1.1.2
Parent bin: Photosynthesis > photophosphorylation
Child terms with annotated genes: Photosynthesis > photophosphorylation > cytochrome b6/f complex > apocytochrome b component PetB (1); Photosynthesis > photophosphorylation > cytochrome b6/f complex > Rieske iron-sulfur component PetC (1); Photosynthesis > photophosphorylation > cytochrome b6/f complex > component PetD/IV (1); Photosynthesis > photophosphorylation > cytochrome b6/f complex > component PetL/VI (1); Photosynthesis > photophosphorylation > cytochrome b6/f complex > component PetM/VII (1); Photosynthesis > photophosphorylation > cytochrome b6/f complex > assembly (12)

Photosynthesis > photophosphorylation > cytochrome b6/f complex > apocytochrome b component PetB (1):
Sevir.9G044645

Photosynthesis > photophosphorylation > cytochrome b6/f complex > Rieske iron-sulfur component PetC (1):
LOC117861978

Photosynthesis > photophosphorylation > cytochrome b6/f complex > component PetD/IV (1):
- Sevir.9G044640

Photosynthesis > photophosphorylation > cytochrome b6/f complex > component PetL/VI (1):
Sevir.4G124500

Photosynthesis > photophosphorylation > cytochrome b6/f complex > component PetM/VII (1):
LOC117838644

Photosynthesis > photophosphorylation > cytochrome b6/f complex > assembly (12):
- LOC117834160 (protein COFACTOR ASSEMBLY OF COMPLEX C SUBUNIT B CCB1, chloroplastic)
- LOC117836969 (thioredoxin-like protein HCF164, chloroplastic)
- LOC117837297 (cytochrome c biogenesis protein CCS1, chloroplastic)
- LOC117839711 (protein COFACTOR ASSEMBLY OF COMPLEX C SUBUNIT B CCB2, chloroplastic)
- LOC117841242 (uncharacterized LOC117841242)
- LOC117854817 (uncharacterized LOC117854817)
- LOC117856838 (protein COFACTOR ASSEMBLY OF COMPLEX C SUBUNIT B CCB3, chloroplastic)
- LOC117864191 (protein COFACTOR ASSEMBLY OF COMPLEX C SUBUNIT B CCB4, chloroplastic)
- LOC117864973 (protein COFACTOR ASSEMBLY OF COMPLEX C SUBUNIT B CCB4, chloroplastic)
- LOC117864990 (cytochrome c-type biogenesis ccda-like chloroplastic protein 1)
- LOC117866850 (cytochrome c-type biogenesis ccda-like chloroplastic protein 1)
- LOC140221477 (uncharacterized LOC140221477)
